Organism: Colletotrichum nymphaeae SA-01. Proteins placed by automatic annotation (unreviewed entries).

Sub-pathway: UDP-alpha-D-xylose from UDP-alpha-D-glucuronate
Step 1 of 1: UDP-glucuronate decarboxylase (EC 4.1.1.35). Genes: CNYM01_13499 (A0A135T208)
  UDP-alpha-D-glucuronate + H(+) = UDP-alpha-D-xylose + CO2 [RHEA:23916]

Pathway: UDP-alpha-D-xylose biosynthesis (nucleotide-sugar biosynthesis) in Colletotrichum nymphaeae SA-01.
